A KEGG organism pathway
Organism: Candidatus Nitrososphaera gargensis (Prokaryotes > Archaea > Nitrososphaerota > Nitrososphaera)
Projected from a reference pathway through KEGG orthologs, so not all of it need apply to this organism.

[Genes]
* ogg (Ngar_c14380): 8-oxoguanine DNA glycosylase [K03660; EC 3.2.2.-, 4.2.99.18]
* Ngar_c08120: putative endonuclease III [K10773; EC 3.2.2.-, 4.2.99.18]
* Ngar_c14280: putative 3-methyladenine DNA glycosylase [K03652; EC 3.2.2.21]
* pcn (Ngar_c25260): DNA polymerase sliding clamp [K04802]
* fen (Ngar_c20900): flap structure-specific endonuclease [K04799; EC 3.1.-.-]
* lig (Ngar_c22260): DNA ligase [K10747; EC 6.5.1.1, 6.5.1.6, 6.5.1.7]
* Ngar_c06400: putative DNA-3-methyladenine glycosylase II [K01247; EC 3.2.2.21]
* Ngar_c00100: uracil-DNA glycosylase [K21929; EC 3.2.2.27]
* Ngar_c14290: putative uracil DNA glycosylase superfamily protein [K21929; EC 3.2.2.27]
* nfo (Ngar_c16180): endonuclease 4 [K01151; EC 3.1.21.2]
* Ngar_c12900: putative phosphoesterase, DHHA1 [K07462; EC 3.1.-.-]
* Ngar_c17800: hypothetical protein [K07462; EC 3.1.-.-]

Name of this pathway: Base excision repair - Candidatus Nitrososphaera gargensis
KEGG pathway nga03410
Class: Genetic Information Processing > Replication and repair
